Organism: Solanum lycopersicum
Source: MapMan bin assignment (MapMan store resource 539)

Genes assigned to this bin (1):
- Solyc11g008150

MapMan bin: Chromatin organisation > DNA methylation > RNA-directed DNA methylation (RdDM) pathway > RNA polymerase-V auxiliary factor (KTF1/SPT5L)
Identifier: 12.5.1.4
Parent bin: Chromatin organisation > DNA methylation > RNA-directed DNA methylation (RdDM) pathway
